A KEGG organism pathway
Organism: Geobacter anodireducens (Prokaryotes > Bacteria > Thermodesulfobacteriota > Geobacter)
Genes are placed on KEGG's reference pathway by orthology. The organism may not use every step.
Only part of this genome's gene assignments is listed here.

Reaction sequence 1:
1) D-Fructose 6-phosphate <=> D-Mannose 6-phosphate. D-Mannose 6-phosphate <=> D-Fructose 6-phosphate (R00772, EC 5.3.1.8). Catalysed by mannose-6-phosphate isomerase: A2G06_05680.
2) D-Mannose 6-phosphate <=> D-Mannose 1-phosphate (R01818, EC 5.4.2.8). Catalysed by mannose-1-phosphate guanylyltransferase / phosphomannomutase: A2G06_15225.
3) D-Mannose 1-phosphate => GDP-mannose. GTP + D-Mannose 1-phosphate <=> Diphosphate + GDP-mannose (R00885, EC 2.7.7.13). Catalysed by mannose-1-phosphate guanylyltransferase / phosphomannomutase: A2G06_15225.

Further reactions:
* GDP-mannose => GDP-4-dehydro-6-deoxy-D-mannose. GDP-mannose <=> GDP-4-dehydro-6-deoxy-D-mannose + H2O (R00888, EC 4.2.1.47). Catalysed by GDPmannose 4,6-dehydratase: A2G06_03265.
* D-Fructose 6-phosphate => D-Fructose 1,6-bisphosphate. ATP + D-Fructose 6-phosphate <=> ADP + D-Fructose 1,6-bisphosphate (R00756, EC 2.7.1.11). Catalysed by 6-phosphofructokinase 1: A2G06_06540; ATP-dependent phosphofructokinase / diphosphate-dependent phosphofructokinase: A2G06_08520.
* D-Fructose 1,6-bisphosphate => D-Fructose 6-phosphate. D-Fructose 1,6-bisphosphate + H2O <=> D-Fructose 6-phosphate + Orthophosphate (R00762, EC 3.1.3.11). Catalysed by fructose-1,6-bisphosphatase I: A2G06_08775.
* D-Fructose 6-phosphate <=> D-Fructose 1,6-bisphosphate. Diphosphate + D-Fructose 6-phosphate <=> Orthophosphate + D-Fructose 1,6-bisphosphate (R00764, EC 2.7.1.90). Catalysed by ATP-dependent phosphofructokinase / diphosphate-dependent phosphofructokinase: A2G06_08520.
* D-Fructose 1,6-bisphosphate <=> D-Glyceraldehyde 3-phosphate. D-Fructose 1,6-bisphosphate <=> Glycerone phosphate + D-Glyceraldehyde 3-phosphate (R01068, EC 4.1.2.13). Catalysed by fructose-bisphosphate aldolase, class II: A2G06_10610, A2G06_10860.
* D-Glyceraldehyde 3-phosphate <=> Glycerone phosphate (R01015, EC 5.3.1.1). Catalysed by triosephosphate isomerase (TIM): tpiA (A2G06_08890).
* D-Fructose 1-phosphate <=> Glycerone phosphate + D-Glyceraldehyde (R02568, EC 4.1.2.13). Catalysed by fructose-bisphosphate aldolase, class II: A2G06_10610, A2G06_10860.
* D-Mannose => D-Mannose 6-phosphate. Protein N(pi)-phospho-L-histidine + D-Mannose <=> Protein histidine + D-Mannose 6-phosphate (R02630, EC 2.7.1.191). Catalysed by mannose PTS system EIIA component: A2G06_07440.
* D-Allose 6-phosphate <=> D-Allulose 6-phosphate (R09030, EC 5.3.1.6). Catalysed by ribose 5-phosphate isomerase B: A2G06_08970.

The pathway described above: Fructose and mannose metabolism - Geobacter anodireducens
KEGG pathway gao00051
Class: Metabolism > Carbohydrate metabolism

Modules complete in this genome:
* GDP-Man biosynthesis, Fru-6P => GDP-Man (M01000)
